Nucleotide Salvage Pathway in Nesiotobacter exalbescens DSM 16456
Subsystem of EMBL GEMs Nesiotobacter exalbescens DSM 16456, a genome-scale metabolic model of Nesiotobacter exalbescens DSM 16456. It holds 110 reactions and 71 genes.
The model file names no subsystems; reactions are grouped by the subsystem or pathway that their identifiers have in BiGG, VMH, KEGG or MetaCyc, so a group may be only a fragment of its pathway.

- 2',3'-Cyclic UMP + H2O => 3'-UMP + H+ in the periplasm. 2',3'-cyclic-nucleotide phosphodiesterase (UMP) (periplasm) (EC 3.1.4.16), encoded by WP_028480490.1.
- 3'-UMP + H2O => Phosphate + Uridine in the periplasm. 3'-nucleotidase (UMP) (periplasm) (EC 3.1.3.6), encoded by WP_028480490.1.
- 2',3'-Cyclic CMP + H2O => 3'-cmp + H+ in the periplasm. 2',3'-cyclic-nucleotide phosphodiesterase (CMP) (periplasm) (EC 3.1.4.16), encoded by WP_028480490.1.
- 3'-cmp + H2O => Cytidine + Phosphate in the periplasm. 3'-nucleotidase (CMP) (periplasm) (EC 3.1.3.6), encoded by WP_028480490.1.
- 2',3'-Cyclic AMP + H2O => 3'-AMP + H+ in the periplasm. 2',3'-cyclic-nucleotide phosphodiesterase (AMP) (periplasm) (EC 3.1.4.16), encoded by WP_028480490.1.
- 3'-AMP + H2O => Adenosine + Phosphate in the periplasm. 3'-nucleotidase (AMP) (periplasm) (EC 3.1.3.6), encoded by WP_028480490.1.
- 2',3'-Cyclic GMP + H2O => 3'-GMP + H+ in the periplasm. 2',3'-cyclic-nucleotide phosphodiesterase (GMP) (periplasm) (EC 3.1.4.16), encoded by WP_028480490.1.
- 3'-GMP + H2O => Guanosine + Phosphate in the periplasm. 3'-nucleotidase (GMP) (periplasm) (EC 3.1.3.6), encoded by WP_028480490.1.
- AMP + ATP <=> 2 ADP in the cytosol. Adenylate kinase (EC 2.7.4.3), encoded by WP_028481918.1.
- AMP + GTP <=> ADP + GDP in the cytosol. Adentylate kinase (GTP) (EC 2.7.4.4), encoded by WP_028481918.1.
- AMP + ITP <=> ADP + IDP in the cytosol. Adentylate kinase (ITP), encoded by WP_028481918.1.
- ATP => CAMP + Diphosphate in the cytosol. Adenylate cyclase (EC 4.6.1.1), encoded by WP_051269428.1 or WP_073833160.1 or (WP_081657467.1 and WP_081657557.1).
- CAMP + H2O => AMP + H+ in the cytosol. 3',5'-cyclic-nucleotide phosphodiesterase (EC 3.1.4.53), encoded by WP_028481632.1 or WP_028482683.1 or WP_051268708.1 or WP_051269547.1.
- AMP + H2O => Adenine + Alpha-D-Ribose 5-phosphate in the cytosol. AMP nucleosidase (EC 3.2.2.4), encoded by WP_051269457.1.
- Adenine + H+ + H2O => Hypoxanthine + Ammonium in the cytosol. Adenine deaminase (EC 3.5.4.2), encoded by WP_036487982.1.
- H2O + Hypoxanthine + NAD+ => H+ + NADH + Xanthine in the cytosol. Hypoxanthine dehydrogenase (EC 1.17.1.4), encoded by WP_028481247.1 or WP_028481248.1 or WP_036488414.1 or (WP_028481033.1 and WP_028481034.1).
- Phosphate + Xanthosine <=> Alpha-D-Ribose 1-phosphate + Xanthine in the cytosol. Purine-nucleoside phosphorylase (Xanthosine) (EC 2.4.2.1), encoded by WP_028481810.1.
- Adenosine + Phosphate <=> Adenine + Alpha-D-Ribose 1-phosphate in the cytosol. Purine-nucleoside phosphorylase (Adenosine) (EC 2.4.2.1), encoded by WP_028481810.1.
- Adenine + 5-Phospho-alpha-D-ribose 1-diphosphate => AMP + Diphosphate in the cytosol. Adenine phosphoribosyltransferase (EC 2.4.2.8), encoded by WP_028480352.1 or WP_081657336.1.
- Deoxyadenosine + Phosphate <=> 2-Deoxy-D-ribose 1-phosphate + Adenine in the cytosol. Purine-nucleoside phosphorylase (Deoxyadenosine) (EC 2.4.2.1), encoded by WP_028481810.1.
- Deoxyuridine + Phosphate <=> 2-Deoxy-D-ribose 1-phosphate + Uracil in the cytosol. Deoxyuridine phosphorylase (EC 2.4.2.4), encoded by WP_028481808.1 or WP_028481810.1.
- Deoxyguanosine + Phosphate <=> 2-Deoxy-D-ribose 1-phosphate + Guanine in the cytosol. Purine-nucleoside phosphorylase (Deoxyguanosine) (EC 2.4.2.4), encoded by WP_028481810.1.
- Deoxyinosine + Phosphate <=> 2-Deoxy-D-ribose 1-phosphate + Hypoxanthine in the cytosol. Purine-nucleoside phosphorylase (Deoxyinosine) (EC 2.4.2.4), encoded by WP_028481810.1.
- Phosphate + Thymidine <=> 2-Deoxy-D-ribose 1-phosphate + Thymine in the cytosol. Thymidine phosphorylase (EC 2.4.2.4), encoded by WP_028481808.1.
- Hypoxanthine + 5-Phospho-alpha-D-ribose 1-diphosphate => IMP + Diphosphate in the cytosol. Hypoxanthine phosphoribosyltransferase (Hypoxanthine) (EC 2.4.2.8), encoded by WP_028480275.1 or WP_028480352.1.
- H2O + IMP => Inosine + Phosphate in the cytosol. 5'-nucleotidase (IMP) (EC 3.1.3.5), encoded by WP_028480990.1.
- H2O + Inosine => Hypoxanthine + D-Ribose in the cytosol. Inosine hydrolase (EC 3.2.2.8), encoded by WP_051269356.1.
- Inosine + Phosphate <=> Hypoxanthine + Alpha-D-Ribose 1-phosphate in the cytosol. Purine-nucleoside phosphorylase (Inosine) (EC 2.4.2.15), encoded by WP_028481810.1.
- Guanosine + Phosphate <=> Guanine + Alpha-D-Ribose 1-phosphate in the cytosol. Purine-nucleoside phosphorylase (Guanosine) (EC 2.4.2.15), encoded by WP_028481810.1.
- Guanine + H+ + H2O => Ammonium + Xanthine in the cytosol. Guanine deaminase (EC 3.5.4.3), encoded by WP_028481629.1 or WP_036488445.1.
- H2O + NAD+ + Xanthine => H+ + NADH + Urate in the cytosol. Xanthine dehydrogenase (EC 1.17.1.4), encoded by WP_028481247.1 or WP_028481248.1 or WP_036488414.1 or (WP_028481033.1 and WP_028481034.1).
- 5-Phospho-alpha-D-ribose 1-diphosphate + Xanthine => Diphosphate + Xanthosine 5'-phosphate in the cytosol. Xanthine phosphoribosyltransferase (EC 2.4.2.8), encoded by WP_028480275.1 or WP_028480352.1.
- H2O + Xanthosine 5'-phosphate => Phosphate + Xanthosine in the cytosol. 5'-nucleotidase (XMP) (EC 3.1.3.5), encoded by WP_028480990.1 or WP_051269507.1.
- H2O + Xanthosine => D-Ribose + Xanthine in the cytosol. Xanthosine hydrolase (EC 3.2.2.1), encoded by WP_051269356.1.
- Guanine + 5-Phospho-alpha-D-ribose 1-diphosphate => GMP + Diphosphate in the cytosol. Guanine phosphoribosyltransferase (EC 2.4.2.8), encoded by WP_028480275.1 or WP_028480352.1.
- ATP + GMP <=> ADP + GDP in the cytosol. Guanylate kinase (GMP:ATP) (EC 2.7.4.8), encoded by WP_028482780.1.
- GMP + H2O => Guanosine + Phosphate in the cytosol. 5'-nucleotidase (GMP) (EC 3.1.3.5), encoded by WP_028480990.1 or WP_051269507.1.
- H+ + NADH + O2 + Uracil => NAD+ + Ureidoacrylate peracid in the cytosol. Pyrimidine oxygenase, no gene assigned.
- H2O + Ureidoacrylate peracid => Carbamate + H+ + Peroxyaminoacrylate in the cytosol. Peroxyureidoacrylate hydrolase (EC 3.5.1.110), encoded by WP_028481081.1.
- Carbamate + 2 H+ => CO2 + Ammonium in the cytosol. Carbamate deaminase (EC 4.2.1.104), spontaneous (no gene).
- NADH + Peroxyaminoacrylate => 3-Aminoacrylate + H2O + NAD+ in the cytosol. Peroxyaminoacrylate reductase, encoded by WP_028481451.1.
- 3-Aminoacrylate + H+ + H2O => Malonate semialdehyde + Ammonium in the cytosol. 3-aminoacrylate hydrolase (EC 3.5.1.-), encoded by WP_036489129.1 or WP_051268954.1.
- 5-Phospho-alpha-D-ribose 1-diphosphate + Uracil => Diphosphate + UMP in the cytosol. Uracil phosphoribosyltransferase (EC 2.4.2.9), encoded by WP_028481803.1.
- H2O + UMP => Phosphate + Uridine in the cytosol. 5'-nucleotidase (UMP) (EC 3.1.3.5), encoded by WP_028480990.1 or WP_028481765.1 or WP_051269507.1.
- ATP + UMP <=> ADP + UDP in the cytosol. UMP kinase (EC 2.7.4.4), encoded by WP_028480629.1 or WP_028480911.1.
- Cytosine + H+ + H2O => Ammonium + Uracil in the cytosol. Cytosine deaminase (EC 3.5.4.1), encoded by WP_028483144.1 or WP_081657529.1.
- ATP + CMP <=> ADP + CDP in the cytosol. Cytidylate kinase (CMP) (EC 2.7.4.25), encoded by WP_028480629.1 or WP_028480911.1.
- ATP + CDP <=> ADP + CTP in the cytosol. Nucleoside-diphosphate kinase (ATP:CDP) (EC 2.7.4.6), encoded by WP_028481918.1 or WP_028482768.1.
- CTP + H2O => CMP + H+ + Diphosphate in the cytosol. Nucleoside triphosphate pyrophosphorylase (ctp) (EC 3.6.1.8), encoded by WP_028480969.1 or WP_081657318.1.
- CTP + Reduced thioredoxin => DCTP + H2O + Oxidized thioredoxin in the cytosol. Ribonucleoside triphosphate reductase  CTP (EC 1.17.4.2), encoded by WP_028481983.1.
- ATP + DCDP <=> ADP + DCTP in the cytosol. Nucleoside-diphosphate kinase (ATP:dCDP) (EC 2.7.4.6), encoded by WP_028481918.1 or WP_028482768.1.
- DCTP + H2O => DCMP + H+ + Diphosphate in the cytosol. Nucleoside triphosphate pyrophosphorylase (dctp) (EC 3.6.1.65), encoded by WP_028480969.1 or WP_081657318.1.
- ATP + DCMP <=> ADP + DCDP in the cytosol. Cytidylate kinase (dCMP) (EC 2.7.4.25), encoded by WP_028480629.1 or WP_028480911.1.
- DCMP + H2O => Deoxycytidine + Phosphate in the cytosol. 5'-nucleotidase (dCMP) (EC 3.1.3.89), encoded by WP_028480990.1 or WP_051269507.1.
- Deoxycytidine + H+ + H2O => Deoxyuridine + Ammonium in the cytosol. Deoxycytidine deaminase (EC 3.5.4.5), encoded by WP_028481811.1.
- ATP + Deoxyuridine => ADP + DUMP + H+ in the cytosol. Deoxyuridine kinase (ATP:Deoxyuridine) (EC 2.7.1.21), encoded by WP_051268672.1.
- DUMP + H2O => Deoxyuridine + Phosphate in the cytosol. 5'-nucleotidase (dUMP) (EC 3.1.3.89), encoded by WP_028480990.1 or WP_051269507.1.
- DUMP + 5,10-Methylenetetrahydrofolate => 7,8-Dihydrofolate + DTMP in the cytosol. Thymidylate synthase (EC 2.1.1.45), encoded by WP_028480124.1.
- ATP + DTMP <=> ADP + DTDP in the cytosol. DTMP kinase (EC 2.7.4.9), encoded by WP_028481052.1.
- ATP + DTDP <=> ADP + DTTP in the cytosol. Nucleoside-diphosphate kinase (ATP:dTDP) (EC 2.7.4.6), encoded by WP_028481918.1 or WP_028482768.1.
- DTTP + H2O => DTMP + H+ + Diphosphate in the cytosol. Nucleoside triphosphate pyrophosphorylase (dttp) (EC 3.6.1.19), encoded by WP_028480969.1.
- DTMP + H2O => Phosphate + Thymidine in the cytosol. 5'-nucleotidase (dTMP) (EC 3.1.3.89), encoded by WP_028480990.1 or WP_051269507.1.
- ATP + Thymidine => ADP + DTMP + H+ in the cytosol. Thymidine kinase (ATP:thymidine) (EC 2.7.1.21), encoded by WP_051268672.1.
- ATP + DUMP <=> ADP + DUDP in the cytosol. Uridylate kinase (dUMP) (EC 2.7.4.9), encoded by WP_028480629.1 or WP_028480911.1.
- ATP + DUDP <=> ADP + DUTP in the cytosol. Nucleoside-diphosphate kinase (ATP:dUDP) (EC 2.7.4.6), encoded by WP_028481918.1 or WP_028482768.1.
- DUTP + H2O => DUMP + H+ + Diphosphate in the cytosol. DUTP diphosphatase (EC 3.6.1.23), encoded by WP_028480415.1.
- CDP + Reduced thioredoxin => DCDP + H2O + Oxidized thioredoxin in the cytosol. Ribonucleoside-diphosphate reductase (CDP) (EC 1.17.4.1), encoded by WP_028480616.1 or WP_028482751.1 or (WP_028480746.1 and WP_028480747.1).
- CDP + Glutaredoxin (reduced) => DCDP + Glutaredoxin (oxidized) + H2O in the cytosol. Ribonucleoside-diphosphate reductase (CDP) (glutaredoxin), encoded by WP_028480746.1 and WP_028480747.1 and WP_028481320.1.
- 2 GTP => 2 Diphosphate + Cyclic diguanosine monophosphate in the cytosol. Diguanylate cyclase, encoded by WP_028481061.1 or WP_028481062.1 or WP_028481169.1 or WP_028482134.1 or WP_028482740.1 or WP_028483103.1 or WP_051268695.1 or WP_051269263.1 or WP_051269285.1 or WP_073832983.1.
- GTP + H+ + H2O => Ammonium + XTP in the cytosol. GTP amine hydrolysis (spontaneous), spontaneous (no gene).
- H2O + XTP => H+ + Diphosphate + Xanthosine 5'-phosphate in the cytosol. Nucleoside triphosphate pyrophosphorylase (xtp) (EC 3.6.1.66), encoded by WP_028480437.1.
- GTP => 3',5'-Cyclic GMP + Diphosphate in the cytosol. Guanylate cyclase (EC 4.6.1.2), encoded by WP_051269428.1.
- 3',5'-Cyclic GMP + H2O => GMP + H+ in the cytosol. 3',5'-cyclic-nucleotide phosphodiesterase (EC 3.1.4.35), encoded by WP_028481632.1 or WP_028482683.1 or WP_051269547.1.
- H2O + 5-Phosphoguanylyl(3->5)guanosine => 2 GMP + H+ in the cytosol. Linear diguanylate phosphodiesterase, no gene assigned.
- ATP + GDP <=> ADP + GTP in the cytosol. Nucleoside-diphosphate kinase (ATP:GDP) (EC 2.7.4.6), encoded by WP_028481918.1 or WP_028482768.1.
- ATP + UDP <=> ADP + UTP in the cytosol. Nucleoside-diphosphate kinase (ATP:UDP) (EC 2.7.4.6), encoded by WP_028481918.1 or WP_028482768.1.
- H2O + UTP => H+ + Diphosphate + UMP in the cytosol. Nucleoside triphosphate pyrophosphorylase (utp) (EC 3.6.1.8), encoded by WP_028480969.1.
- Reduced thioredoxin + UTP => DUTP + H2O + Oxidized thioredoxin in the cytosol. Ribonucleoside triphosphate reductase  UTP (EC 1.17.4.2), encoded by WP_028481983.1.
- ATP + H+ + Nicotinate D-ribonucleotide <=> Deamino-NAD+ + Diphosphate in the cytosol. Nicotinate-nucleotide adenylyltransferase (EC 2.7.7.18), encoded by WP_051268869.1.
- CMP + H2O => Cytidine + Phosphate in the cytosol. 5'-nucleotidase (CMP) (EC 3.1.3.91), encoded by WP_028480990.1 or WP_028481765.1 or WP_051269507.1.
- Cytidine + H+ + H2O => Ammonium + Uridine in the cytosol. Cytidine deaminase (EC 3.5.4.5), encoded by WP_028481811.1.
- AMP + H2O => Adenosine + Phosphate in the cytosol. 5'-nucleotidase (AMP) (EC 3.1.3.5), encoded by WP_028480990.1 or WP_051269507.1.
- Adenosine + H+ + H2O => Inosine + Ammonium in the cytosol. Adenosine deaminase (EC 3.5.4.4), encoded by WP_028481806.1.
- Adenosine + ATP => ADP + AMP + H+ in the cytosol. Adenosine kinase (EC 2.7.1.74), encoded by WP_028480534.1 or WP_028481918.1.
- H2O + ITP => H+ + IDP + Phosphate in the cytosol. Nucleoside-triphosphatase (ITP) (EC 3.6.1.5), encoded by WP_028480779.1.
- GTP + H2O => GMP + H+ + Diphosphate in the cytosol. Nucleoside triphosphate pyrophosphorylase (gtp) (EC 3.6.1.8), encoded by WP_028480969.1 or WP_028481322.1 or WP_081657318.1.
- ATP + H2O => AMP + H+ + Diphosphate in the cytosol. Nucleoside triphosphate pyrophosphorylase (atp) (EC 3.6.1.8), encoded by WP_028480969.1.
- GTP + H2O => Guanosine + Inorganic triphosphate in the cytosol. Nucleoside triphosphate tripolyhydrolase, encoded by WP_028481410.1.
- ADP + Reduced thioredoxin => DADP + H2O + Oxidized thioredoxin in the cytosol. Ribonucleoside-diphosphate reductase (ADP) (EC 1.17.4.1), encoded by WP_028480616.1 or WP_028482751.1.
- ATP + DAMP <=> ADP + DADP in the cytosol. Deoxyadenylate kinase (EC 2.7.4.3), encoded by WP_028479969.1 or WP_028481918.1.
- ATP + DADP <=> ADP + DATP in the cytosol. Nucleoside-diphosphate kinase (ATP:dADP) (EC 2.7.4.6), encoded by WP_028481918.1 or WP_028482768.1.
- DATP + H+ + H2O => DITP + Ammonium in the cytosol. DATP amine hydrolysis (spontaneous), spontaneous (no gene).
- DITP + H2O => DIMP + H+ + Diphosphate in the cytosol. Nucleoside triphosphate pyrophosphorylase (ditp) (EC 3.6.1.66), encoded by WP_028480437.1.
- DIMP + H2O => Deoxyinosine + Phosphate in the cytosol. 5'-nucleotidase (dIMP), encoded by WP_028480990.1.
- DATP + H2O => DAMP + H+ + Diphosphate in the cytosol. Nucleoside triphosphate pyrophosphorylase (datp) (EC 3.6.1.19), encoded by WP_028480969.1.
- DAMP + H2O => Deoxyadenosine + Phosphate in the cytosol. 5'-nucleotidase (dAMP) (EC 3.1.3.89), encoded by WP_028480990.1 or WP_051269507.1.
- Deoxyadenosine + H+ + H2O => Deoxyinosine + Ammonium in the cytosol. Deoxyadenosine deaminase (EC 3.5.4.4), encoded by WP_028481806.1.
- ADP + Glutaredoxin (reduced) => DADP + Glutaredoxin (oxidized) + H2O in the cytosol. Ribonucleoside-diphosphate reductase (ADP) (glutaredoxin), encoded by WP_028480746.1 and WP_028480747.1 and WP_028481320.1.
- GDP + Reduced thioredoxin => DGDP + H2O + Oxidized thioredoxin in the cytosol. Ribonucleoside-diphosphate reductase (GDP) (EC 1.17.4.1), encoded by WP_028480616.1 or WP_028482751.1 or (WP_028480746.1 and WP_028480747.1).
- ATP + DGMP <=> ADP + DGDP in the cytosol. Deoxyguanylate kinase (dGMP:ATP) (EC 2.7.4.8), encoded by WP_028482780.1.
- ATP + DGDP <=> ADP + DGTP in the cytosol. Nucleoside-diphosphate kinase (ATP:dGDP) (EC 2.7.4.6), encoded by WP_028481918.1 or WP_028482768.1.
- DGTP + H2O => DGMP + H+ + Diphosphate in the cytosol. Nucleoside triphosphate pyrophosphorylase (dgtp) (EC 3.6.1.19), encoded by WP_028480969.1 or WP_028481322.1 or WP_081657318.1.
- DGMP + H2O => Deoxyguanosine + Phosphate in the cytosol. 5'-nucleotidase (dGMP) (EC 3.1.3.89), encoded by WP_028480990.1 or WP_051269507.1.
- DGTP + H2O => Deoxyguanosine + Inorganic triphosphate in the cytosol. Nucleoside triphosphate tripolyhydrolase (EC 3.1.5.1), encoded by WP_028480981.1 or WP_028481410.1.
- GDP + Glutaredoxin (reduced) => DGDP + Glutaredoxin (oxidized) + H2O in the cytosol. Ribonucleoside-diphosphate reductase (GDP) (glutaredoxin), encoded by WP_028480746.1 and WP_028480747.1 and WP_028481320.1.
- Reduced thioredoxin + UDP => DUDP + H2O + Oxidized thioredoxin in the cytosol. Ribonucleoside-diphosphate reductase (UDP) (EC 1.17.4.1), encoded by WP_028480616.1 or WP_028482751.1.
- Glutaredoxin (reduced) + UDP => DUDP + Glutaredoxin (oxidized) + H2O in the cytosol. Ribonucleoside-diphosphate reductase (UDP) (glutaredoxin), encoded by WP_028480746.1 and WP_028480747.1 and WP_028481320.1.
- ATP + Reduced thioredoxin => DATP + H2O + Oxidized thioredoxin in the cytosol. Ribonucleoside triphosphate reductase  ATP (EC 1.17.4.2), encoded by WP_028481983.1.
- GTP + Reduced thioredoxin => DGTP + H2O + Oxidized thioredoxin in the cytosol. Ribonucleoside triphosphate reductase  GTP (EC 1.17.4.2), encoded by WP_028481983.1.
- GTP + Flavodoxin (reduced) - obsolete => DGTP + H2O + Flavodoxin (oxidized) - obsolete in the cytosol. Ribonucleoside-triphosphate reductase (GTP) (flavodoxin), no gene assigned.